Protein biosynthesis > ribosome biogenesis > large ribosomal subunit (LSU) > LSU proteome > component RPL18
Brassica rapa, MapMan bin assignment (PLAZA 5.0)

Identifier: 17.1.2.1.18
Parent bin: Protein biosynthesis > ribosome biogenesis > large ribosomal subunit (LSU) > LSU proteome

Genes assigned to this bin (5):
BraA03t12596Z, BraA02t08855Z, BraA06t26651Z, BraA09t36184Z, BraA01t04483Z
